Organism: Brassica rapa
Source: MapMan bin assignment (PLAZA 5.0)

Subunit beta (3):
BraA01t00632Z, BraA03t15115Z, BraA08t33822Z

Subunit gamma (3):
BraA01t00387Z, BraA07t28251Z, BraA08t33645Z

Subunit delta (3):
BraA10t45158Z, BraA02t04830Z, BraA03t09574Z

Subunit zeta (5):
BraA05t22714Z, BraA03t12754Z, BraA09t37332Z, BraA01t04281Z, BraA09t38583Z

MapMan bin: Vesicle trafficking > Golgi-ER retrograde trafficking > Coat protein I (COPI) coatomer machinery > coat protein complex > cargo adaptor F-subcomplex
Identifier: 22.2.1.1.4
Parent bin: Vesicle trafficking > Golgi-ER retrograde trafficking > Coat protein I (COPI) coatomer machinery > coat protein complex
Child terms with annotated genes: Vesicle trafficking > Golgi-ER retrograde trafficking > Coat protein I (COPI) coatomer machinery > coat protein complex > cargo adaptor F-subcomplex > subunit beta (3); Vesicle trafficking > Golgi-ER retrograde trafficking > Coat protein I (COPI) coatomer machinery > coat protein complex > cargo adaptor F-subcomplex > subunit gamma (3); Vesicle trafficking > Golgi-ER retrograde trafficking > Coat protein I (COPI) coatomer machinery > coat protein complex > cargo adaptor F-subcomplex > subunit delta (3); Vesicle trafficking > Golgi-ER retrograde trafficking > Coat protein I (COPI) coatomer machinery > coat protein complex > cargo adaptor F-subcomplex > subunit zeta (5)
